Carbohydrate metabolism > nucleotide sugar biosynthesis > UDP-N-acetylglucosamine biosynthesis > de novo biosynthesis > UDP-N-acetylglucosamine pyrophosphorylase
Allium sativum, MapMan bin assignment (PLAZA 5.0)

Identifier: 3.13.9.1.4
Parent bin: Carbohydrate metabolism > nucleotide sugar biosynthesis > UDP-N-acetylglucosamine biosynthesis > de novo biosynthesis

Genes assigned to this bin (1):
- Asa4G03914
